Organism: Holdemania filiformis. Proteins placed by automatic annotation (unreviewed entries).

Sub-pathway: acetyl-CoA from acetate
Step 1 of 2: acetate kinase (EC 2.7.2.1). Genes: ackA (DWY25_06110, A0A412G4F8)
  acetate + ATP = acetyl phosphate + ADP [RHEA:11352]

Pathway: acetyl-CoA biosynthesis (metabolic intermediate biosynthesis) in Holdemania filiformis.
